Organism: Oryza sativa ssp. japonica
Source: MapMan bin assignment (PLAZA 5.0)

Genes assigned to this bin (1):
- LOC4342750 (protein SLOW WALKER 1)

MapMan bin: Protein biosynthesis > ribosome biogenesis > small ribosomal subunit (SSU) > SSU processome > pre-40S ribosomal subunit nuclear assembly > UtpA module > assembly factor (SWA1)
Identifier: 17.1.3.2.1.2.3
Parent bin: Protein biosynthesis > ribosome biogenesis > small ribosomal subunit (SSU) > SSU processome > pre-40S ribosomal subunit nuclear assembly > UtpA module
